Tricarboxylic acid cycle in Tepidimonas sediminis

Class: Carbohydrate metabolism. Proteins placed by automatic annotation (unreviewed entries).

Sub-pathway: isocitrate from oxaloacetate
Step 1 of 2: citrate synthase (unknown stereospecificity) (EC 2.3.3.16); citrate (Si)-synthase (EC 2.3.3.1). Genes: gltA (Tsedi_02244, A0A554WIE3)
  oxaloacetate + acetyl-CoA + H2O = citrate + CoA + H(+) [RHEA:16845]
Step 2 of 2: aconitate hydratase (EC 4.2.1.3); 2-methylisocitrate dehydratase (EC 4.2.1.99). Genes: acnB (Tsedi_02253, A0A554WIF6)
  citrate = D-threo-isocitrate [RHEA:10336]
  (2S,3R)-3-hydroxybutane-1,2,3-tricarboxylate = 2-methyl-cis-aconitate + H2O [RHEA:17941]

Sub-pathway: succinate from succinyl-CoA (ligase route)
Step 1 of 1: succinate--CoA ligase (ADP-forming) (EC 6.2.1.5); succinate--CoA ligase (GDP-forming) (EC 6.2.1.4). Genes: sucD_2 (Tsedi_00486, A0A554WT62), sucC (Tsedi_00487, A0A554WT84)
  succinate + ATP + CoA = succinyl-CoA + ADP + phosphate [RHEA:17661]
  GTP + succinate + CoA = succinyl-CoA + GDP + phosphate [RHEA:22120]

Sub-pathway: fumarate from succinate (eukaryal route)
Step 1 of 1: succinate dehydrogenase (EC 1.3.5.1). Genes: sdhA (Tsedi_02247, A0A554WIF1)
  a quinone + succinate = fumarate + a quinol [RHEA:40523]

Not placed at a step:
Other members. Genes: sdhD (Tsedi_02248, A0A554WIF5)
